Selenocompound metabolism - Georhizobium profundi
KEGG pathway abaw00450
Organism: Georhizobium profundi (Prokaryotes > Bacteria > Alphaproteobacteria > Georhizobium)
Derived from the reference map by orthology, which does not show that the pathway is active here.
Class: Metabolism > Metabolism of other amino acids

Reactions:
L-Selenocysteine => L-Alanine + Hydrogen selenide. L-Selenocysteine + Reduced acceptor <=> Hydrogen selenide + L-Alanine + Acceptor (R03599, EC 4.4.1.16). Catalysed by cysteine desulfurase / selenocysteine lyase: D5400_11850.
Selenate => Adenylyl selenate. ATP + Selenate <=> Diphosphate + Adenylyl selenate (R04929, EC 2.7.7.4). Catalysed by bifunctional enzyme CysN/CysC: cysN (D5400_17160); sulfate adenylyltransferase subunit 2: cysD (D5400_17165).
L-Selenocystathionine => Selenohomocysteine. L-Selenocystathionine + H2O <=> Selenohomocysteine + Ammonia + Pyruvate (R04941, EC 4.4.1.13). Catalysed by cysteine-S-conjugate beta-lyase: D5400_13430.
Selenohomocysteine => L-Selenomethionine. Selenohomocysteine + 5-Methyltetrahydropteroyltri-L-glutamate <=> L-Selenomethionine + Tetrahydropteroyltri-L-glutamate (R09365, EC 2.1.1.13). Catalysed by 5-methyltetrahydrofolate--homocysteine methyltransferase: D5400_09045, bmt (D5400_09080).
L-Selenomethionine => Selenomethionyl-tRNA(Met). ATP + L-Selenomethionine + tRNA(Met) <=> AMP + Diphosphate + Selenomethionyl-tRNA(Met) (R04773, EC 6.1.1.10). Catalysed by methionyl-tRNA synthetase: D5400_12925.
Selenite => Hydrogen selenide. Hydrogen selenide + 3 NADP+ + 3 H2O <=> Selenite + 3 NADPH + 5 H+ (R03596, EC 1.8.1.9). Catalysed by thioredoxin reductase (NADPH): trxB (D5400_07815), D5400_11000.
Methylselenic acid => Methaneselenol. 2 NADPH + 2 H+ + Methylselenic acid <=> 2 NADP+ + 2 H2O + Methaneselenol (R09372, EC 1.8.1.9). Catalysed by thioredoxin reductase (NADPH): trxB, D5400_11000.
